# Sphingolipid metabolism - Streptococcus ruminantium
KEGG pathway srq00600
Organism: Streptococcus ruminantium (Prokaryotes > Bacteria > Bacilli > Streptococcus)
Genes are placed on KEGG's reference pathway by orthology. The organism may not use every step.
Class: Metabolism > Lipid metabolism

Reactions:
- Digalactosylceramide => Galactosylceramide. Digalactosylceramide + H2O <=> Galactosylceramide + D-Galactose (R04019, EC 3.2.1.22). Catalysed by alpha-galactosidase: SR187_1070, SR187_3870.
- Gangliotriaosylceramide-II3 sulfate => Lactosylceramide sulfate. Gangliotriaosylceramide-II3 sulfate + H2O <=> Lactosylceramide sulfate + N-Acetyl-D-galactosamine (R12963, EC 3.2.1.52). Catalysed by hexosaminidase: SR187_6835.
- Globoside => alpha-D-Galactosyl-(1->4)-beta-D-galactosyl-(1->4)-beta-D-glucosyl-(1<->1)-ceramide. alpha-D-Galactosyl-(1->4)-beta-D-galactosyl-(1->4)-beta-D-glucosyl-(1<->1)-ceramide + N-Acetyl-D-galactosamine <=> Globoside + H2O (R04184, EC 3.2.1.52). Catalysed by hexosaminidase: SR187_6835.
- alpha-D-Galactosyl-(1->4)-beta-D-galactosyl-(1->4)-beta-D-glucosyl-(1<->1)-ceramide => Lactosylceramide. alpha-D-Galactosyl-(1->4)-beta-D-galactosyl-(1->4)-beta-D-glucosyl-(1<->1)-ceramide + H2O <=> D-Galactose + Lactosylceramide (R03618, EC 3.2.1.22). Catalysed by alpha-galactosidase: SR187_1070, SR187_3870.
- N-Acetyl-D-galactosaminyl-(N-acetylneuraminyl)-D-galactosyl-D-glucosylceramide => GM3. N-Acetyl-D-galactosaminyl-(N-acetylneuraminyl)-D-galactosyl-D-glucosylceramide + H2O <=> GM3 + N-Acetyl-D-galactosamine (R04586, EC 3.2.1.52). Catalysed by hexosaminidase: SR187_6835.
- GA2 => Lactosylceramide. GA2 + H2O <=> Lactosylceramide + N-Acetyl-D-galactosamine (R03492, EC 3.2.1.52). Catalysed by hexosaminidase: SR187_6835.
